MapMan bin: RNA biosynthesis > transcriptional regulation > C2C2 transcription factor superfamily
Species: Lotus japonicus
Database: MapMan bin assignment (PLAZA 5.0)
Identifier: 15.5.1
Parent bin: RNA biosynthesis > transcriptional regulation
Child terms with annotated genes: RNA biosynthesis > transcriptional regulation > C2C2 transcription factor superfamily > transcription factor (BBX-DBB) (8); RNA biosynthesis > transcriptional regulation > C2C2 transcription factor superfamily > transcription factor (BBX-CO) (16); RNA biosynthesis > transcriptional regulation > C2C2 transcription factor superfamily > GATA trancription factor families (26); RNA biosynthesis > transcriptional regulation > C2C2 transcription factor superfamily > transcription factor (YABBY) (7); RNA biosynthesis > transcriptional regulation > C2C2 transcription factor superfamily > transcription factor (DOF) (36)

RNA biosynthesis > transcriptional regulation > C2C2 transcription factor superfamily > transcription factor (BBX-DBB) (8):
- Lj1g0022045
- Lj2g0019773
- Lj3g0014659
- Lj3g0020526
- Lj3g0021140
- Lj3g0023856
- Lj4g0018284
- Lj5g0016490

RNA biosynthesis > transcriptional regulation > C2C2 transcription factor superfamily > transcription factor (BBX-CO) (16):
- Lj1g0005138
- Lj4g0014027
- LjContig00141g0007684
- Lj2g0004218
- Lj5g0011349
- Lj1g0013658
- Lj1g0026201
- Lj3g0006324
- LjContig00155g0021054
- Lj5g0019912
- Lj1g0007222
- Lj4g0015701
- Lj6g0007886
- Lj4g0020741
- Lj5g0001004
- Lj1g0021723

RNA biosynthesis > transcriptional regulation > C2C2 transcription factor superfamily > GATA trancription factor families (26):
- Lj1g0001506
- Lj1g0005509
- Lj1g0007066
- Lj1g0012894
- Lj1g0021415
- Lj1g0022560
- Lj2g0003413
- Lj2g0005931
- Lj2g0009709
- Lj3g0005961
- Lj3g0006035
- Lj3g0019156
- Lj3g0019397
- Lj3g0022206
- Lj4g0003085
- Lj4g0003510
- Lj4g0011547
- Lj4g0023853
- Lj4g0025871
- Lj5g0000131
- Lj5g0028237
- Lj6g0010883
- Lj6g0026749
- Lj6g0026752
- LjContig00408g0000649
- LjContig00448g0012850

RNA biosynthesis > transcriptional regulation > C2C2 transcription factor superfamily > transcription factor (YABBY) (7):
- Lj2g0004613
- Lj2g0026083
- Lj3g0013187
- Lj3g0013544
- Lj3g0013769
- Lj4g0019368
- Lj4g0021016

RNA biosynthesis > transcriptional regulation > C2C2 transcription factor superfamily > transcription factor (DOF) (36):
- Lj3g0018325
- Lj4g0015965
- Lj4g0021064
- Lj3g0020268
- Lj4g0027812
- Lj1g0004249
- Lj1g0006005
- Lj2g0003484
- Lj3g0000283
- Lj3g0015006
- Lj1g0002512
- Lj4g0000953
- Lj4g0005843
- Lj3g0019123
- Lj1g0013430
- Lj3g0011013
- Lj1g0017181
- Lj4g0022572
- Lj1g0017126
- Lj2g0006520
- Lj1g0013889
- Lj5g0006200
- Lj1g0022885
- Lj4g0027706
- Lj2g0019654
- Lj5g0022866
- Lj3g0007699
- Lj3g0024908
- Lj6g0004923
- Lj3g0020567
- Lj6g0024001
- Lj4g0010871
- Lj3g0015367
- Lj1g0010952
- Lj1g0003978
- Lj4g0001080
